L-serine biosynthesis II

Organism: Quercus suber
Source: CorkoakCyc enzyme list, placed on PMN pathways by enzyme name (computationally predicted pathway/genome database)
The source copy stores no step order; order and directions below are inferred from shared metabolites.

Identifier: PWY-8011
Synonyms: glycerate–serine pathway
Pathway class: L-serine Biosynthesis
Linked pathways: 3-phospho-D-glycerate -> glycolysis IV (plant cytosol)
Expected taxonomic range: Viridiplantae
Expected taxonomic range: Viridiplantae
References: PMID 29593770, 10970181, 9177031, 21205613, 23098902, 13385257, 4315933

Summary (from the reference record of this pathway):
General Background L-serine biosynthesis is a major metabolic pathway in many organisms. Its end product, L-serine, is not only used in protein synthesis, but also as a precursor for the biosynthesis of glycine, cysteine, tryptophan, and phospholipids. In addition, it directly or indirectly serves as a source of one-carbon units for the biosynthesis of various compounds. Three different L-serine biosynthetic pathways operate in plants. The best studied pathway occurs in relation to photorespiration, where serine is formed from two molecules of glycine. Another pathway, which operates in plastids and forms 3-phosphooxypyruvate as an intermediate, is described in L-serine biosynthesis I. The third pathway, described here, is initiated in the cytosol and involves a (R)-glycerate intermediate. Sbout This Pathway The glycerate–serine pathway is initiated in the cytosol by the enzyme EC 3.1.3.38, 3-phosphoglycerate phosphatase (PGA phosphatase). This enzyme, which has been described in 1971 [PMID 10970181], has not been studied since and the gene encoding it is not known yet. The enzyme has a broad specificity, but 3-phospho-D-glycerate is its preferred substrate. It is confined to the cytosol and is active at low pH (optimum pH 5.9). Its activity was found high in a C4 plant (sorghum), where serine formation via the photorespiratory pathway is very limited due to a low or absent photorespiration. So far PGA phosphatase has only been reported from plants. The second step of the pathway is catalyzed by isoforms of glycerate dehydrogenase/hydroxypyruvate reductases (HPRs). Three isoforms of hydroxypyruvate reductase have been described in plants - a peroxisomal form (HPR1) [PMID 9177031], a cytosolic form (HPR2) [PMID 3548703, 3281657, 16667010, 2039466, 18952776], and a plastidal form (HPR3) [PMID 16666441, 21205613]. While the cytosolic isoform is the most relevant to this cytosolic pathway, it is not impossible that the pathway occurs under certain conditions also in the peroxisome or plastid [PMID 29593770]. Enzymes catalyzing the last step of the pathway, aminotransferases that form L-serine from hydroxypyruvate, exist in the peroxisome, cytosol and plastid [PMID 21205613]. The reaction can proceed with either L-alanine (EC 2.6.1.51, serine—pyruvate transaminase) or glycine (EC 2.6.1.45, serine—glyoxylate transaminase) as the amino group donor. The Arabidopsis enzyme AGT1, which is classified as EC 2.6.1.14, asparagine—oxo-acid transaminase, can transaminate hydroxypyruvate using L-alanine, L-asparagine, glycine and other amino acids [PMID 23098902]. While the first enzyme of the pathway has so far been described only from plants, the later steps of the pathway, resulting in the production of L-serine from (R)-glycerate, have been described from animals [PMID 13385257] and bacteria [PMID 4315933].

Reactions in order:
1. H2O + 3-phospho-D-glycerate => D-glycerate + phosphate (EC 3.1.3.38; 3-PHOSPHOGLYCERATE-PHOSPHATASE-RXN; location: periplasm (sensu Gram-negative Bacteria))
   no enzyme is linked to this step in the database
2. D-glycerate + NAD(P)+ <=> hydroxypyruvate + NAD(P)H + H+ (EC 1.1.1.81; HYDROXYPYRUVATE-REDUCTASE-RXN)
   enzyme: hydroxypyruvate reductase, encoded by LOC111989319, LOC111989321, LOC112017778, LOC112021170, LOC112021651, LOC111993779, LOC112007935, LOC111994567, LOC111996596, LOC112012292, LOC112000924, LOC112000946, LOC112039785, LOC112039799, LOC112039818, LOC112039830, LOC112040159
3. glycine + hydroxypyruvate <=> glyoxylate + L-serine (EC 2.6.1.45; SERINE-GLYOXYLATE-AMINOTRANSFERASE-RXN)
   enzyme: serine-glyoxylate aminotransferase, encoded by LOC111997815
4. L-alanine + hydroxypyruvate <=> pyruvate + L-serine (EC 2.6.1.51; SERINE--PYRUVATE-AMINOTRANSFERASE-RXN)
   no enzyme is linked to this step in the database
   follows step 2

Genes (18): LOC111989319, LOC111989321, LOC112017778, LOC112021170, LOC112021651, LOC111993779, LOC112007935, LOC111994567, LOC111996596, LOC112012292, LOC112000924, LOC112000946, LOC112039785, LOC112039799, LOC112039818, LOC112039830, LOC112040159, LOC111997815
